Glycerol degradation via glycerol kinase pathway in Crocodylus porosus

Class: Polyol metabolism. Proteins placed by automatic annotation (unreviewed entries).

Other members. Genes: GK5 (A0A7M4E0F7), GK (A0A7M4E663)
